# Carbohydrate metabolism > oxidative pentose phosphate pathway > non-oxidative phase > ribulose-phosphate 3-epimerase

Organism: Oryza sativa Japonica Group
Source: MapMan bin assignment (MapMan store resource 541)

Genes assigned to this bin (1):
- LOC4347508 (ribulose-phosphate 3-epimerase, cytoplasmic isoform-like)

Identifier: 3.9.2.2
Parent bin: Carbohydrate metabolism > oxidative pentose phosphate pathway > non-oxidative phase
